Heme O biosynthesis in Iodobacter fluviatilis

Class: Porphyrin-containing compound metabolism. Proteins placed by automatic annotation (unreviewed entries).

Sub-pathway: heme O from protoheme
Step 1 of 1: heme o synthase (EC 2.5.1.141). Genes: ctaB (C1H71_07535, A0A7G3G9C5)
  heme b + (2E,6E)-farnesyl diphosphate + H2O = Fe(II)-heme o + diphosphate [RHEA:28070]
